Solute transport > channels > VIC superfamily > voltage-gated potassium cation channel (AKT/SKOR/GORK)
Marchantia polymorpha, MapMan bin assignment (MapMan store resource 538)

Identifier: 24.3.2.2
Parent bin: Solute transport > channels > VIC superfamily

Genes assigned to this bin (2):
- mapoly0010s0181
- mapoly0031s0150
